ADP-L-glycero-beta-D-manno-heptose biosynthesis in Bradyrhizobium icense

Class: Nucleotide-sugar biosynthesis. Proteins placed by automatic annotation (unreviewed entries).

Sub-pathway: ADP-L-glycero-beta-D-manno-heptose from D-glycero-beta-D-manno-heptose 7-phosphate
Step 1 of 4: D-glycero-beta-D-manno-heptose-7-phosphate kinase (EC 2.7.1.167); D-glycero-beta-D-manno-heptose 1-phosphate adenylyltransferase (EC 2.7.7.70). Genes: hldE (LMTR13_28260, A0A1B1UL39)
  D-glycero-beta-D-manno-heptose 7-phosphate + ATP = D-glycero-beta-D-manno-heptose 1,7-bisphosphate + ADP + H(+) [RHEA:27473]
  D-glycero-beta-D-manno-heptose 1-phosphate + ATP + H(+) = ADP-D-glycero-beta-D-manno-heptose + diphosphate [RHEA:27465]
Step 4 of 4: ADP-glyceromanno-heptose 6-epimerase (EC 5.1.3.20). Genes: hldD (LMTR13_28265, A0A1B1UKW8)
  ADP-D-glycero-beta-D-manno-heptose = ADP-L-glycero-beta-D-manno-heptose [RHEA:17577]
